Pathway: Ribosome - Kaistella faecalis
KEGG pathway cfae03010
Organism: Kaistella faecalis (Prokaryotes > Bacteria > Bacteroidota > Kaistella)
Projected from a reference pathway through KEGG orthologs, so not all of it need apply to this organism.
Class: Genetic Information Processing > Translation

## Genes
rpsA (LL667_11230): 30S ribosomal protein S1 [K02945]
rpsB (LL667_04775): 30S ribosomal protein S2 [K02967]
rpsC (LL667_05025): 30S ribosomal protein S3 [K02982]
rpsD (LL667_04930): 30S ribosomal protein S4 [K02986]
rpsE (LL667_04970): 30S ribosomal protein S5 [K02988]
rpsF (LL667_01820): 30S ribosomal protein S6 [K02990]
rpsG (LL667_05090): 30S ribosomal protein S7 [K02992]
rpsH (LL667_04985): 30S ribosomal protein S8 [K02994]
rpsI (LL667_04770): 30S ribosomal protein S9 [K02996]
rpsJ (LL667_05080): 30S ribosomal protein S10 [K02946]
rpsK (LL667_04935): 30S ribosomal protein S11 [K02948]
rpsL (LL667_05095): 30S ribosomal protein S12 [K02950]
rpsM (LL667_04940): 30S ribosomal protein S13 [K02952]
rpsN (LL667_04990): 30S ribosomal protein S14 [K02954]
rpsO (LL667_09805): 30S ribosomal protein S15 [K02956]
LL667_09475: 30S ribosomal protein S16 [K02959]
rpsQ (LL667_05010): 30S ribosomal protein S17 [K02961]
rpsR (LL667_01825): 30S ribosomal protein S18 [K02963]
rpsS (LL667_05035): 30S ribosomal protein S19 [K02965]
rpsT (LL667_05345): 30S ribosomal protein S20 [K02968]
rpsU (LL667_08590): 30S ribosomal protein S21 [K02970]
rplA (LL667_08655): 50S ribosomal protein L1 [K02863]
rplB (LL667_05040): 50S ribosomal protein L2 [K02886]
rplC (LL667_05055): 50S ribosomal protein L3 [K02906]
rplD (LL667_05050): 50S ribosomal protein L4 [K02926]
rplE (LL667_04995): 50S ribosomal protein L5 [K02931]
rplF (LL667_04980): 50S ribosomal protein L6 [K02933]
rplL (LL667_08665): 50S ribosomal protein L7/L12 [K02935]
rplI (LL667_01830): 50S ribosomal protein L9 [K02939]
rplJ (LL667_08660): 50S ribosomal protein L10 [K02864]
rplK (LL667_08650): 50S ribosomal protein L11 [K02867]
rplM (LL667_04765): 50S ribosomal protein L13 [K02871]
rplN (LL667_05005): 50S ribosomal protein L14 [K02874]
rplO (LL667_04960): 50S ribosomal protein L15 [K02876]
rplP (LL667_05020): 50S ribosomal protein L16 [K02878]
rplQ (LL667_04920): 50S ribosomal protein L17 [K02879]
rplR (LL667_04975): 50S ribosomal protein L18 [K02881]
rplS (LL667_11240): 50S ribosomal protein L19 [K02884]
rplT (LL667_11160): 50S ribosomal protein L20 [K02887]
rplU (LL667_06295): 50S ribosomal protein L21 [K02888]
rplV (LL667_05030): 50S ribosomal protein L22 [K02890]
rplW (LL667_05045): 50S ribosomal protein L23 [K02892]
rplX (LL667_05000): 50S ribosomal protein L24 [K02895]
LL667_07025: 50S ribosomal protein L25/general stress protein Ctc [K02897]
rpmA (LL667_06290): 50S ribosomal protein L27 [K02899]
rpmB (LL667_04310): 50S ribosomal protein L28 [K02902]
rpmC (LL667_05015): 50S ribosomal protein L29 [K02904]
rpmD (LL667_04965): 50S ribosomal protein L30 [K02907]
LL667_05180: type B 50S ribosomal protein L31 [K02909]
rpmF (LL667_04215): 50S ribosomal protein L32 [K02911]
rpmG (LL667_04305): 50S ribosomal protein L33 [K02913]
rpmH (LL667_04135): 50S ribosomal protein L34 [K02914]
rpmI (LL667_11165): 50S ribosomal protein L35 [K02916]
rpmJ (LL667_04945): 50S ribosomal protein L36 [K02919]
LL667_05440: 16S ribosomal RNA [K01977]
LL667_05420: 23S ribosomal RNA [K01980]
rrf (LL667_05415): 5S ribosomal RNA [K01985]
